Type V secretion system in Hydrogenimonas

Genome GCA_003945285.1 (Campylobacterota); 1 of 4 orthologous groups present.

- TamB, Autotransporter translocation and assembly protein TamB (COG2911): NNO_1163 (BBG65866.1, 864 aa)
Not found in this genome: FhaC (COG2831), Hia (COG5295), EstA (COG5571)
